Fatty acids biosynthesis in Dehalobacter CF

Genome GCF_000305815.1 (Clostridia); 9 of 15 orthologous groups present.

- AccA, Acetyl-CoA carboxylase alpha subunit (COG0825; EC 6.4.1.2): DCF50_RS13415 (WP_275450198.1, 317 aa)
  hydrogencarbonate + acetyl-CoA + ATP = malonyl-CoA + ADP + phosphate + H(+)
- AccB, Biotin carboxyl carrier protein (COG0511): DCF50_RS03365 (WP_015042696.1, 296 aa), DCF50_RS13435 (WP_015044750.1, 152 aa)
- AccD, Acetyl-CoA carboxylase beta subunit (COG0777; EC 6.4.1.2): DCF50_RS13420 (WP_015044747.1, 298 aa)
  hydrogencarbonate + acetyl-CoA + ATP = malonyl-CoA + ADP + phosphate + H(+)
- FabD, Malonyl CoA-acyl carrier protein transacylase (COG0331; EC 2.3.1.39): DCF50_RS13450 (WP_015044753.1, 312 aa)
  holo-[ACP] + malonyl-CoA = malonyl-[ACP] + CoA
- FabH, 3-oxoacyl-[acyl-carrier-protein] synthase III (COG0332; EC 2.3.1.41;EC 2.3.1.180): DCF50_RS13465 (WP_015044756.1, 327 aa)
  a fatty acyl-[ACP] + malonyl-[ACP] + H(+) = a 3-oxoacyl-[ACP] + holo-[ACP] + CO2; malonyl-[ACP] + acetyl-CoA + H(+) = 3-oxobutanoyl-[ACP] + CO2 + CoA
- FabG, 3-oxoacyl-[acyl-carrier-protein] reductase (COG1028; EC 1.1.1.100): DCF50_RS11085 (WP_015044278.1, 264 aa), DCF50_RS13445 (WP_015044752.1, 246 aa)
  a (3R)-hydroxyacyl-[ACP] + NADP(+) = a 3-oxoacyl-[ACP] + NADPH + H(+)
- FabA, 3-hydroxymyristoyl/3-hydroxydecanoyl-[acyl carrier protein] dehydratase (COG0764; EC 4.2.1.59): DCF50_RS13430 (WP_015044749.1, 140 aa)
  a (3R)-hydroxyacyl-[ACP] = a (2E)-enoyl-[ACP] + H2O
- FabB, 3-oxoacyl-[acyl-carrier-protein] synthase (COG0304; EC 2.3.1.41): DCF50_RS13440 (WP_015044751.1, 413 aa)
  a fatty acyl-[ACP] + malonyl-[ACP] + H(+) = a 3-oxoacyl-[ACP] + holo-[ACP] + CO2
- AcpP, Acyl carrier protein (COG0236): DCF50_RS10705 (WP_015044197.1, 75 aa), DCF50_RS13460 (WP_242824921.1, 77 aa)
Not found in this genome: AccC (COG0439), FabI (COG0623), PaaJ (COG0183), FadB (COG1250), CaiD (COG1024), CaiA (COG1960)
